Lysine biosynthesis in Roseomonas aerilata DSM 19363
Subsystem of EMBL GEMs Roseomonas aerilata DSM 19363, a genome-scale metabolic model of Roseomonas aerilata DSM 19363. It holds 3 reactions and 2 genes.
The model file names no subsystems; reactions are grouped by the subsystem or pathway that their identifiers have in BiGG, VMH, KEGG or MetaCyc, so a group may be only a fragment of its pathway.

- Acetyl-CoA + H2O + 2,3,4,5-Tetrahydrodipicolinate => CoA + N-Acetyl-L-2-amino-6-oxopimelate in the cytosol. L-2,3,4,5-tetrahydrodipicolinate N2-acetyltransferase (EC 2.3.1.89), encoded by WP_043833152.1.
- L-Glutamate + N-Acetyl-L-2-amino-6-oxopimelate <=> 2-Oxoglutarate + N6-Acetyl-LL-2,6-diaminoheptanedioate in the cytosol. E N-acetyl-L,L-diaminopimelate aminotransferase (EC 2.6.1.-), encoded by WP_043837160.1.
- H2O + N6-Acetyl-LL-2,6-diaminoheptanedioate <=> LL-2,6-Diaminoheptanedioate + Acetate in the cytosol. N-acetyl-L,L-diaminopimelate deacetylase (EC 3.5.1.47), no gene assigned.

Genes: WP_043837160.1, WP_043833152.1